Menaquinone biosynthesis in Sinosuthora webbiana

Class: Quinol/quinone metabolism. Proteins placed by automatic annotation (unreviewed entries).

Member: 4-hydroxybenzoate polyprenyltransferase (EC 2.5.1.39). Genes: Ubiad1 (SINWEB_R08721, A0A7K4TPV1)
  menadiol + (2E,6E,10E)-geranylgeranyl diphosphate = menaquinol-4 + diphosphate [RHEA:74083]
  all-trans-decaprenyl diphosphate + 4-hydroxybenzoate = 4-hydroxy-3-(all-trans-decaprenyl)benzoate + diphosphate [RHEA:44564]
